D-ribose degradation in Planococcus maitriensis

Class: Carbohydrate metabolism. Proteins placed by automatic annotation (unreviewed entries).

Sub-pathway: D-ribose 5-phosphate from beta-D-ribopyranose
Step 1 of 2: D-ribose pyranase (EC 5.4.99.62). Genes: rbsD (DP119_01475, A0A365K9B3)
  beta-D-ribopyranose = beta-D-ribofuranose [RHEA:25432]
Step 2 of 2: ribokinase (EC 2.7.1.15). Genes: rbsK (DP119_01470, A0A365K9M0)
  D-ribose + ATP = D-ribose 5-phosphate + ADP + H(+) [RHEA:13697]
